Organism: Oryza sativa Japonica Group
Source: PlantRegMap (part 2 of 2)

Genes with the motif in their promoter, continued:
LOC_Os06g25605, LOC_Os06g25950, LOC_Os06g26060, LOC_Os06g26160, LOC_Os06g27810, LOC_Os06g27880, LOC_Os06g28320, LOC_Os06g28524, LOC_Os06g28910, LOC_Os06g29160, LOC_Os06g29430, LOC_Os06g29710, LOC_Os06g29910, LOC_Os06g30520, LOC_Os06g30620, LOC_Os06g30940, LOC_Os06g31562, LOC_Os06g31640, LOC_Os06g31700, LOC_Os06g32610, LOC_Os06g32660, LOC_Os06g33230, LOC_Os06g33410, LOC_Os06g33470, LOC_Os06g33600,
LOC_Os06g33700, LOC_Os06g34510, LOC_Os06g34650, LOC_Os06g34810, LOC_Os06g34850, LOC_Os06g34860, LOC_Os06g36250, LOC_Os06g36880, LOC_Os06g37320, LOC_Os06g37590, LOC_Os06g37860, LOC_Os06g38660, LOC_Os06g38800, LOC_Os06g39070, LOC_Os06g39690, LOC_Os06g39716, LOC_Os06g39752, LOC_Os06g40200, LOC_Os06g40460, LOC_Os06g40580, LOC_Os06g40930, LOC_Os06g41930, LOC_Os06g42060, LOC_Os06g42120, LOC_Os06g42180,
LOC_Os06g43100, LOC_Os06g43500, LOC_Os06g43510, LOC_Os06g43620, LOC_Os06g44180, LOC_Os06g44190, LOC_Os06g44200, LOC_Os06g44210, LOC_Os06g44510, LOC_Os06g44690, LOC_Os06g45120, LOC_Os06g45310, LOC_Os06g45330, LOC_Os06g45450, LOC_Os06g45850, LOC_Os06g46149, LOC_Os06g46460, LOC_Os06g47410, LOC_Os06g48080, LOC_Os06g48110, LOC_Os06g48370, LOC_Os06g48380, LOC_Os06g48400, LOC_Os06g48560, LOC_Os06g49980,
LOC_Os06g50080, LOC_Os06g51010, LOC_Os06g51084, LOC_Os06g51130, LOC_Os07g01390, LOC_Os07g01430, LOC_Os07g02280, LOC_Os07g02690, LOC_Os07g02750, LOC_Os07g03020, LOC_Os07g03040, LOC_Os07g03120, LOC_Os07g03520, LOC_Os07g03960, LOC_Os07g04200, LOC_Os07g04210, LOC_Os07g04370, LOC_Os07g04540, LOC_Os07g05320, LOC_Os07g05380, LOC_Os07g06120, LOC_Os07g06240, LOC_Os07g06430, LOC_Os07g06644, LOC_Os07g06750,
LOC_Os07g06834, LOC_Os07g06950, LOC_Os07g07300, LOC_Os07g07560, LOC_Os07g08200, LOC_Os07g08220, LOC_Os07g09310, LOC_Os07g09460, LOC_Os07g09580, LOC_Os07g09625, LOC_Os07g10180, LOC_Os07g10490, LOC_Os07g11490, LOC_Os07g11690, LOC_Os07g12060, LOC_Os07g12090, LOC_Os07g12304, LOC_Os07g12920, LOC_Os07g12970, LOC_Os07g13060, LOC_Os07g13634, LOC_Os07g13790, LOC_Os07g14170, LOC_Os07g14514, LOC_Os07g14750,
LOC_Os07g15940, LOC_Os07g15990, LOC_Os07g16830, LOC_Os07g16950, LOC_Os07g18240, LOC_Os07g18530, LOC_Os07g18720, LOC_Os07g18900, LOC_Os07g18920, LOC_Os07g22230, LOC_Os07g22310, LOC_Os07g22710, LOC_Os07g22950, LOC_Os07g23140, LOC_Os07g23470, LOC_Os07g24000, LOC_Os07g24020, LOC_Os07g24210, LOC_Os07g24290, LOC_Os07g24640, LOC_Os07g24760, LOC_Os07g25280, LOC_Os07g25290, LOC_Os07g25310, LOC_Os07g25650,
LOC_Os07g25790, LOC_Os07g26090, LOC_Os07g26170, LOC_Os07g26370, LOC_Os07g26420, LOC_Os07g26480, LOC_Os07g26690, LOC_Os07g26860, LOC_Os07g27300, LOC_Os07g27530, LOC_Os07g27620, LOC_Os07g27740, LOC_Os07g28040, LOC_Os07g28470, LOC_Os07g29410, LOC_Os07g29620, LOC_Os07g29900, LOC_Os07g30080, LOC_Os07g30150, LOC_Os07g30420, LOC_Os07g30774, LOC_Os07g31010, LOC_Os07g31194, LOC_Os07g31220, LOC_Os07g31530,
LOC_Os07g32190, LOC_Os07g33310, LOC_Os07g33390, LOC_Os07g33620, LOC_Os07g33750, LOC_Os07g34450, LOC_Os07g34540, LOC_Os07g35300, LOC_Os07g35380, LOC_Os07g35510, LOC_Os07g35560, LOC_Os07g36110, LOC_Os07g37230, LOC_Os07g37440, LOC_Os07g37550, LOC_Os07g37740, LOC_Os07g37800, LOC_Os07g38550, LOC_Os07g38800, LOC_Os07g39420, LOC_Os07g39440, LOC_Os07g39510, LOC_Os07g40050, LOC_Os07g41800, LOC_Os07g41810,
LOC_Os07g41940, LOC_Os07g42000, LOC_Os07g42380, LOC_Os07g42420, LOC_Os07g42470, LOC_Os07g42510, LOC_Os07g42800, LOC_Os07g43220, LOC_Os07g43925, LOC_Os07g44090, LOC_Os07g44290, LOC_Os07g44830, LOC_Os07g44850, LOC_Os07g44870, LOC_Os07g45900, LOC_Os07g46180, LOC_Os07g46750, LOC_Os07g47920, LOC_Os07g48900, LOC_Os07g49060, LOC_Os07g49200, LOC_Os08g01080, LOC_Os08g01270, LOC_Os08g01360, LOC_Os08g02270,
LOC_Os08g02330, LOC_Os08g02490, LOC_Os08g02740, LOC_Os08g02996, LOC_Os08g03020, LOC_Os08g03070, LOC_Os08g03190, LOC_Os08g03760, LOC_Os08g03820, LOC_Os08g03910, LOC_Os08g03930, LOC_Os08g04070, LOC_Os08g04420, LOC_Os08g04740, LOC_Os08g04890, LOC_Os08g05160, LOC_Os08g05780, LOC_Os08g05900, LOC_Os08g07060, LOC_Os08g07290, LOC_Os08g07360, LOC_Os08g07450, LOC_Os08g08060, LOC_Os08g08220, LOC_Os08g08500,
LOC_Os08g09590, LOC_Os08g09830, LOC_Os08g10070, LOC_Os08g10360, LOC_Os08g10460, LOC_Os08g10520, LOC_Os08g11140, LOC_Os08g11599, LOC_Os08g11840, LOC_Os08g12059, LOC_Os08g12110, LOC_Os08g12560, LOC_Os08g12650, LOC_Os08g12880, LOC_Os08g13090, LOC_Os08g13170, LOC_Os08g13469, LOC_Os08g13530, LOC_Os08g14090, LOC_Os08g14350, LOC_Os08g14670, LOC_Os08g14870, LOC_Os08g14990, LOC_Os08g15000, LOC_Os08g15120,
LOC_Os08g15130, LOC_Os08g15272, LOC_Os08g15308, LOC_Os08g15810, LOC_Os08g15950, LOC_Os08g16380, LOC_Os08g16570, LOC_Os08g17010, LOC_Os08g17070, LOC_Os08g17784, LOC_Os08g17800, LOC_Os08g17860, LOC_Os08g17910, LOC_Os08g18190, LOC_Os08g19000, LOC_Os08g19100, LOC_Os08g19230, LOC_Os08g19600, LOC_Os08g19740, LOC_Os08g19770, LOC_Os08g20760, LOC_Os08g21380, LOC_Os08g21800, LOC_Os08g21804, LOC_Os08g21900,
LOC_Os08g21920, LOC_Os08g21990, LOC_Os08g22012, LOC_Os08g22036, LOC_Os08g22054, LOC_Os08g22480, LOC_Os08g22520, LOC_Os08g22604, LOC_Os08g23150, LOC_Os08g23330, LOC_Os08g23570, LOC_Os08g23780, LOC_Os08g24280, LOC_Os08g24410, LOC_Os08g24900, LOC_Os08g25000, LOC_Os08g25130, LOC_Os08g25200, LOC_Os08g25880, LOC_Os08g25990, LOC_Os08g26100, LOC_Os08g26460, LOC_Os08g26890, LOC_Os08g26900, LOC_Os08g26990,
LOC_Os08g27090, LOC_Os08g27210, LOC_Os08g27640, LOC_Os08g27650, LOC_Os08g28280, LOC_Os08g28780, LOC_Os08g28980, LOC_Os08g29140, LOC_Os08g29190, LOC_Os08g29615, LOC_Os08g29640, LOC_Os08g29830, LOC_Os08g30100, LOC_Os08g30590, LOC_Os08g30610, LOC_Os08g30990, LOC_Os08g31400, LOC_Os08g32150, LOC_Os08g32160, LOC_Os08g32250, LOC_Os08g32260, LOC_Os08g32280, LOC_Os08g32420, LOC_Os08g32430, LOC_Os08g32500,
LOC_Os08g32790, LOC_Os08g32890, LOC_Os08g33760, LOC_Os08g33870, LOC_Os08g34000, LOC_Os08g34700, LOC_Os08g34870, LOC_Os08g34890, LOC_Os08g35000, LOC_Os08g35270, LOC_Os08g35710, LOC_Os08g36970, LOC_Os08g37210, LOC_Os08g37280, LOC_Os08g37490, LOC_Os08g38930, LOC_Os08g39000, LOC_Os08g39590, LOC_Os08g39780, LOC_Os08g40290, LOC_Os08g41170, LOC_Os08g42100, LOC_Os08g42170, LOC_Os08g43640, LOC_Os08g43654,
LOC_Os08g43900, LOC_Os09g01490, LOC_Os09g02340, LOC_Os09g02500, LOC_Os09g02750, LOC_Os09g02900, LOC_Os09g03220, LOC_Os09g03580, LOC_Os09g04010, LOC_Os09g04339, LOC_Os09g04450, LOC_Os09g04624, LOC_Os09g04690, LOC_Os09g06350, LOC_Os09g07090, LOC_Os09g07120, LOC_Os09g07550, LOC_Os09g07570, LOC_Os09g08390, LOC_Os09g08525, LOC_Os09g08620, LOC_Os09g08690, LOC_Os09g08700, LOC_Os09g09360, LOC_Os09g09520,
LOC_Os09g09880, LOC_Os09g10200, LOC_Os09g10240, LOC_Os09g10470, LOC_Os09g10920, LOC_Os09g11120, LOC_Os09g11440, LOC_Os09g11510, LOC_Os09g11930, LOC_Os09g12190, LOC_Os09g12250, LOC_Os09g12400, LOC_Os09g12410, LOC_Os09g13100, LOC_Os09g13320, LOC_Os09g13630, LOC_Os09g13640, LOC_Os09g13870, LOC_Os09g14100, LOC_Os09g14700, LOC_Os09g14890, LOC_Os09g14920, LOC_Os09g15490, LOC_Os09g15644, LOC_Os09g15700,
LOC_Os09g15840, LOC_Os09g16050, LOC_Os09g16080, LOC_Os09g16630, LOC_Os09g16860, LOC_Os09g16920, LOC_Os09g17670, LOC_Os09g18080, LOC_Os09g19350, LOC_Os09g19870, LOC_Os09g20950, LOC_Os09g21330, LOC_Os09g21340, LOC_Os09g21760, LOC_Os09g22330, LOC_Os09g22400, LOC_Os09g22440, LOC_Os09g22470, LOC_Os09g23150, LOC_Os09g23190, LOC_Os09g23530, LOC_Os09g23830, LOC_Os09g24320, LOC_Os09g24416, LOC_Os09g24740,
LOC_Os09g25070, LOC_Os09g25340, LOC_Os09g25380, LOC_Os09g25830, LOC_Os09g25910, LOC_Os09g26210, LOC_Os09g26620, LOC_Os09g26630, LOC_Os09g27140, LOC_Os09g27680, LOC_Os09g27880, LOC_Os09g28019, LOC_Os09g28260, LOC_Os09g28470, LOC_Os09g28830, LOC_Os09g28930, LOC_Os09g29540, LOC_Os09g29820, LOC_Os09g31090, LOC_Os09g31210, LOC_Os09g31270, LOC_Os09g31478, LOC_Os09g32070, LOC_Os09g32330, LOC_Os09g32550,
LOC_Os09g32820, LOC_Os09g33660, LOC_Os09g33860, LOC_Os09g34060, LOC_Os09g34340, LOC_Os09g34990, LOC_Os09g35000, LOC_Os09g35900, LOC_Os09g36330, LOC_Os09g36580, LOC_Os09g36860, LOC_Os09g37000, LOC_Os09g37290, LOC_Os09g37540, LOC_Os09g37650, LOC_Os09g37680, LOC_Os09g38010, LOC_Os09g38420, LOC_Os09g39720, LOC_Os09g39940, LOC_Os10g01380, LOC_Os10g01984, LOC_Os10g02140, LOC_Os10g02600, LOC_Os10g03350,
LOC_Os10g03400, LOC_Os10g03660, LOC_Os10g03690, LOC_Os10g03720, LOC_Os10g03830, LOC_Os10g04074, LOC_Os10g04150, LOC_Os10g04460, LOC_Os10g04700, LOC_Os10g05010, LOC_Os10g05088, LOC_Os10g05570, LOC_Os10g06330, LOC_Os10g06490, LOC_Os10g08670, LOC_Os10g09240, LOC_Os10g10000, LOC_Os10g10280, LOC_Os10g10630, LOC_Os10g11430, LOC_Os10g11454, LOC_Os10g11672, LOC_Os10g11990, LOC_Os10g12200, LOC_Os10g12330,
LOC_Os10g13680, LOC_Os10g13710, LOC_Os10g14040, LOC_Os10g14140, LOC_Os10g15250, LOC_Os10g16720, LOC_Os10g16900, LOC_Os10g17080, LOC_Os10g17380, LOC_Os10g17560, LOC_Os10g17600, LOC_Os10g17970, LOC_Os10g19910, LOC_Os10g20470, LOC_Os10g20794, LOC_Os10g21312, LOC_Os10g21346, LOC_Os10g22010, LOC_Os10g22030, LOC_Os10g22039, LOC_Os10g22340, LOC_Os10g22430, LOC_Os10g22790, LOC_Os10g24210, LOC_Os10g24510,
LOC_Os10g24580, LOC_Os10g24890, LOC_Os10g25130, LOC_Os10g25630, LOC_Os10g25730, LOC_Os10g25760, LOC_Os10g25850, LOC_Os10g26210, LOC_Os10g26390, LOC_Os10g26500, LOC_Os10g26960, LOC_Os10g27010, LOC_Os10g27140, LOC_Os10g28030, LOC_Os10g28180, LOC_Os10g29250, LOC_Os10g29549, LOC_Os10g30719, LOC_Os10g30826, LOC_Os10g31189, LOC_Os10g31400, LOC_Os10g31460, LOC_Os10g31660, LOC_Os10g31940, LOC_Os10g33040,
LOC_Os10g33104, LOC_Os10g33920, LOC_Os10g34430, LOC_Os10g34630, LOC_Os10g34694, LOC_Os10g34880, LOC_Os10g35330, LOC_Os10g35440, LOC_Os10g35540, LOC_Os10g35680, LOC_Os10g36280, LOC_Os10g36600, LOC_Os10g37370, LOC_Os10g38450, LOC_Os10g38820, LOC_Os10g38890, LOC_Os10g39380, LOC_Os10g39510, LOC_Os10g40210, LOC_Os10g40280, LOC_Os10g40520, LOC_Os10g40570, LOC_Os10g41180, LOC_Os10g41190, LOC_Os10g41510,
LOC_Os10g41550, LOC_Os10g41860, LOC_Os10g42410, LOC_Os10g42630, LOC_Os10g42730, LOC_Os10g42930, LOC_Os10g42940, LOC_Os11g01050, LOC_Os11g01200, LOC_Os11g01220, LOC_Os11g01230, LOC_Os11g01480, LOC_Os11g01620, LOC_Os11g02500, LOC_Os11g02870, LOC_Os11g02950, LOC_Os11g03420, LOC_Os11g03590, LOC_Os11g03930, LOC_Os11g04680, LOC_Os11g05160, LOC_Os11g05240, LOC_Os11g05570, LOC_Os11g05800, LOC_Os11g05820,
LOC_Os11g06080, LOC_Os11g06180, LOC_Os11g06320, LOC_Os11g06350, LOC_Os11g06870, LOC_Os11g07124, LOC_Os11g07570, LOC_Os11g07680, LOC_Os11g07770, LOC_Os11g07910, LOC_Os11g08130, LOC_Os11g08220, LOC_Os11g08390, LOC_Os11g08400, LOC_Os11g08450, LOC_Os11g08650, LOC_Os11g09160, LOC_Os11g09329, LOC_Os11g09478, LOC_Os11g09780, LOC_Os11g10040, LOC_Os11g10740, LOC_Os11g10780, LOC_Os11g11230, LOC_Os11g11540,
LOC_Os11g11580, LOC_Os11g11680, LOC_Os11g12120, LOC_Os11g12410, LOC_Os11g12610, LOC_Os11g12770, LOC_Os11g13459, LOC_Os11g13670, LOC_Os11g13800, LOC_Os11g14040, LOC_Os11g14090, LOC_Os11g14340, LOC_Os11g15020, LOC_Os11g15120, LOC_Os11g15190, LOC_Os11g16410, LOC_Os11g16460, LOC_Os11g16760, LOC_Os11g17040, LOC_Os11g17630, LOC_Os11g17690, LOC_Os11g17970, LOC_Os11g18530, LOC_Os11g19170, LOC_Os11g19190,
LOC_Os11g19580, LOC_Os11g20110, LOC_Os11g20440, LOC_Os11g20590, LOC_Os11g22580, LOC_Os11g22980, LOC_Os11g23010, LOC_Os11g23236, LOC_Os11g23820, LOC_Os11g24100, LOC_Os11g24240, LOC_Os11g24374, LOC_Os11g24560, LOC_Os11g24990, LOC_Os11g25040, LOC_Os11g25060, LOC_Os11g25310, LOC_Os11g25420, LOC_Os11g25454, LOC_Os11g25550, LOC_Os11g25900, LOC_Os11g26520, LOC_Os11g27290, LOC_Os11g27790, LOC_Os11g28400,
LOC_Os11g28720, LOC_Os11g29370, LOC_Os11g29750, LOC_Os11g29770, LOC_Os11g29870, LOC_Os11g29900, LOC_Os11g29940, LOC_Os11g30040, LOC_Os11g30100, LOC_Os11g30570, LOC_Os11g31330, LOC_Os11g31550, LOC_Os11g31780, LOC_Os11g31990, LOC_Os11g32100, LOC_Os11g32750, LOC_Os11g32940, LOC_Os11g32990, LOC_Os11g33090, LOC_Os11g33200, LOC_Os11g33380, LOC_Os11g34100, LOC_Os11g34370, LOC_Os11g34380, LOC_Os11g34780,
LOC_Os11g35710, LOC_Os11g37110, LOC_Os11g37170, LOC_Os11g37590, LOC_Os11g37880, LOC_Os11g38090, LOC_Os11g38370, LOC_Os11g38890, LOC_Os11g39090, LOC_Os11g39190, LOC_Os11g39770, LOC_Os11g41034, LOC_Os11g41640, LOC_Os11g42520, LOC_Os11g42750, LOC_Os11g42920, LOC_Os11g43110, LOC_Os11g43150, LOC_Os11g43180, LOC_Os11g43320, LOC_Os11g43420, LOC_Os11g43910, LOC_Os11g43980, LOC_Os11g44750, LOC_Os11g45809,
LOC_Os11g45890, LOC_Os11g45899, LOC_Os11g46070, LOC_Os11g47455, LOC_Os11g47650, LOC_Os12g01040, LOC_Os12g01180, LOC_Os12g01490, LOC_Os12g01890, LOC_Os12g02310, LOC_Os12g03110, LOC_Os12g03230, LOC_Os12g03380, LOC_Os12g03594, LOC_Os12g03660, LOC_Os12g03720, LOC_Os12g04204, LOC_Os12g04700, LOC_Os12g04760, LOC_Os12g05690, LOC_Os12g06890, LOC_Os12g07590, LOC_Os12g08130, LOC_Os12g08460, LOC_Os12g09130,
LOC_Os12g09310, LOC_Os12g09330, LOC_Os12g09490, LOC_Os12g09660, LOC_Os12g09720, LOC_Os12g09810, LOC_Os12g10460, LOC_Os12g10730, LOC_Os12g11710, LOC_Os12g12420, LOC_Os12g12990, LOC_Os12g13240, LOC_Os12g13445, LOC_Os12g13990, LOC_Os12g14100, LOC_Os12g14290, LOC_Os12g14330, LOC_Os12g14490, LOC_Os12g14880, LOC_Os12g15390, LOC_Os12g15750, LOC_Os12g15820, LOC_Os12g17350, LOC_Os12g17640, LOC_Os12g17860,
LOC_Os12g17920, LOC_Os12g18020, LOC_Os12g18340, LOC_Os12g18640, LOC_Os12g19030, LOC_Os12g19420, LOC_Os12g19880, LOC_Os12g19890, LOC_Os12g19920, LOC_Os12g20240, LOC_Os12g20270, LOC_Os12g20324, LOC_Os12g21490, LOC_Os12g21560, LOC_Os12g22190, LOC_Os12g22550, LOC_Os12g23750, LOC_Os12g23990, LOC_Os12g24100, LOC_Os12g24130, LOC_Os12g24400, LOC_Os12g25050, LOC_Os12g25250, LOC_Os12g25260, LOC_Os12g25390,
LOC_Os12g25630, LOC_Os12g25640, LOC_Os12g25830, LOC_Os12g25870, LOC_Os12g26260, LOC_Os12g26720, LOC_Os12g27010, LOC_Os12g27025, LOC_Os12g27340, LOC_Os12g27430, LOC_Os12g27720, LOC_Os12g28065, LOC_Os12g29340, LOC_Os12g30670, LOC_Os12g31380, LOC_Os12g31410, LOC_Os12g31670, LOC_Os12g32010, LOC_Os12g32080, LOC_Os12g32150, LOC_Os12g32190, LOC_Os12g33000, LOC_Os12g33020, LOC_Os12g33570, LOC_Os12g33950,
LOC_Os12g34016, LOC_Os12g34062, LOC_Os12g34100, LOC_Os12g34124, LOC_Os12g34820, LOC_Os12g35460, LOC_Os12g35540, LOC_Os12g35600, LOC_Os12g36150, LOC_Os12g36320, LOC_Os12g36890, LOC_Os12g37090, LOC_Os12g37250, LOC_Os12g37590, LOC_Os12g37680, LOC_Os12g39030, LOC_Os12g39370, LOC_Os12g40130, LOC_Os12g40260, LOC_Os12g40520, LOC_Os12g40610, LOC_Os12g41110, LOC_Os12g41120, LOC_Os12g41200, LOC_Os12g41710,
LOC_Os12g41720, LOC_Os12g43370, LOC_Os12g43700, LOC_Os12g44050, LOC_Os12g44290, MYBS2, OsSPO11B, wsl6

Regulon: LOC_Os01g14010 targets
